HDR through Homologous Recombination (HRR)

Organism: Xenopus tropicalis
Source: Reactome R-XTR-5685942

Inferred computationally, by protein orthology, from the curated human pathway; names of forms and residue numbers follow that pathway's proteins.

References, PMID: 20965415

Part of: HDR through Homologous Recombination (HRR) or Single Strand Annealing (SSA)
Sub-pathways:
- Homologous DNA Pairing and Strand Exchange
- Resolution of D-Loop Structures

Members (sub-pathways included) (25): blm, brca2, brip1, eme1, eme2, exo1, gen1, kat5, mre11, mus81, palb2, rad50, rad51, rad51ap1, rad51c, rad51d, rbbp8, rmi1, rmi2, slx1a, slx4, spidr, top3a, xrcc2, xrcc3